Organism: Beta vulgaris

Inferred computationally, by protein orthology, from the curated rice pathway; names of forms and residue numbers follow that pathway's proteins.

Steps (the source gives no order; links and order are inferred where one step's product is used by another):

Step 1: glycolate+O2 -> glyoxylate+H2O2
Inputs: glycolate
Outputs: glyoxylate
Location: peroxisomal matrix
Catalysed by: GLO, (S)-2-hydroxy-acid oxidase activity (EC 1.1.3.15)
Where:
  GLO = any of LOC104907357, LOC104899721, LOC104883850
Next: step 4, step 2

Step 2: serine+glyoxylate -> glycine+hydroxypyruvate
Inputs: L-Ser + glyoxylate
Outputs: hydroxypyruvate + Gly
Location: peroxisomal matrix
Catalysed by: LOC104890063, L-serine:glyoxylate transaminase activity (EC 2.6.1.45)
Where:
  L-Ser = L-serine
  hydroxypyruvate = 3-hydroxypyruvic acid
  Gly = glycine
Next: step 3

Step 3: hydroxypyruvate+NADH -> glycerate+NAD+
Inputs: hydroxypyruvate + NADH
Outputs: glycerate + NAD+
Location: peroxisomal matrix
Catalysed by: LOC104903916, hydroxypyruvate reductase (NADH) activity (EC 1.1.1.29)
Where:
  glycerate = D-glyceric acid

Step 4: glyoxylate+glutamate -> glycine+alpha-ketoglutarate
Inputs: L-Glu + glyoxylate
Outputs: Gly + 2OG
Location: peroxisomal matrix
Catalysed by: LOC104897276, glycine:2-oxoglutarate transaminase activity (EC 2.6.1.4)
Where:
  L-Glu = L-glutamic acid
  2OG = 2-oxoglutarate(2-)

Step 5: D-ribulose-1,5-bisphosphate+O2 -> 2-phosphoglycolate+3-phosphoglycerate
Inputs: D-ribulose-1,5-bisphosphate + O2
Outputs: 2-phosphoglycolate + 3PG
Location: chloroplast
Catalysed by: RuBisCO, ribulose-bisphosphate carboxylase activity (EC 4.1.1.39)
Where:
  D-ribulose-1,5-bisphosphate = D-ribose 1,5-bisphosphate
  2-phosphoglycolate = 2-phosphoglycolic acid
  3PG = 3-phosphonato-D-glycerate(3-)
  RuBisCO = complex of Homologues of rbcS, Ghost homologue of rbcL
  Homologues of rbcS = any of LOC104886961, LOC104906053, LOC104906059, LOC104906081, LOC104906047
Next: step 6

Step 6: 2-phosphoglycolate+H2O -> glycolate+phosphate
Inputs: 2-phosphoglycolate + H2O
Outputs: glycolate + phosphate
Location: chloroplast
Catalysed by: LOC104900789, phosphoglycolate phosphatase activity (EC 3.1.3.18)
Where:
  glycolate = glycolic acid

Step 7: glycine+5,10-CH2-THF -> serine+THF
Inputs: Gly + 5,10-methylene-THF
Outputs: L-Ser + THF
Location: mitochondrial matrix
Where:
  5,10-methylene-THF = (6R)-5,10-methylenetetrahydrofolate(2-)
  THF = (6S)-5,6,7,8-tetrahydrofolate(2-)
Next: step 8

Step 8: glycine+NAD+THF -> 5,10-ch2-THF+CO2+NH3+NADH
Inputs: Gly + NAD+ + THF
Outputs: 5,10-methylene-THF + CO2 + NADH + NH3
Location: mitochondrial matrix
Catalysed by: GDC, glycine dehydrogenase (decarboxylating) activity (EC 1.4.4.2)
Where:
  GDC = complex of LOC104892947, LOC104889141, LOC104884780, LOC104894893
Next: step 7

Step 9: glycerate+ATP -> 3-phosphoglycerate+ADP
Inputs: glycerate + ATP
Outputs: ADP + 3PG
Location: chloroplast

Participating genes (16): LOC104883850, LOC104884780, LOC104886961, LOC104889141, LOC104890063, LOC104892947, LOC104894893, LOC104897276, LOC104899721, LOC104900789, LOC104903916, LOC104906047, LOC104906053, LOC104906059, LOC104906081, LOC104907357

Name of the pathway: Photorespiration
Plant Reactome R-BVU-1119312; GO: photorespiration (GO:0009853)

Part of: Metabolism and regulation